Organism: Homo sapiens

Predicted complexes listed under this subunit:
1. [this subunit], PPM1A [hu.MAP2]
2. [this subunit], SNX27 [hu.MAP3]
3. [this subunit], SNX27, FEZ2 [hu.MAP3]
4. INPPL1, [this subunit], PPM1A [hu.MAP]
5. [this subunit], HEATR5A, SNX27, FEZ2 [hu.MAP3]
6. [this subunit], PPM1A, CERKL, RASL11B [hu.MAP3]
7. INPPL1, [this subunit], PPM1A, HEATR5A, ARFGAP1 [hu.MAP2]
8. [this subunit], CCDC184, HEATR5A, GCC1, NRBF2, EURL, FEZ2, SCOC, TBC1D30, WNT6 [hu.MAP3]

Subunit: PPM1B